very long chain fatty acid biosynthesis I in Ascophyllum nodosum
Subsystem of 16bestgem Ascophyllum nodosum MALE, a genome-scale metabolic model of Ascophyllum nodosum. It holds 4 reactions and 17 genes.

1. very-long-chain 3-hydroxyacyl-CoA dehydratase (RXN-11750)
   a very-long-chain (3R)-3-hydroxyacyl-CoA -> a very-long-chain (2E)-2-enoyl-CoA + H2O  (cytosol)
   Genes: (A_nodosum_M_contig620_3_1) or (A_nodosum_M_contig180_38_1) or (A_nodosum_M_contig2527_1_1 and A_nodosum_M_contig4290_4_1)

2. very-long-chain enoyl-CoA reductase (RXN-7711)
   a very-long-chain (2E)-2-enoyl-CoA + NADPH + H+ -> a very-long-chain 2,3,4-saturated fatty acyl CoA + NADP+  (cytosol)
   Genes: (A_nodosum_M_contig1765_12_7) or (A_nodosum_M_contig23_82_2)

3. very-long-chain 3-ketoacyl-CoA synthase (RXN-7697)
   malonyl-CoA + a very-long-chain 2,3,4-saturated fatty acyl CoA -> a very-long-chain oxoacyl-CoA + CO2 + coenzyme A  (cytosol)
   Genes: (A_nodosum_M_contig213_13_1) or (A_nodosum_M_contig1810_9_1 and A_nodosum_M_contig1810_2_8) or (A_nodosum_M_contig2872_8_1) or (A_nodosum_M_contig847_27_1) or (A_nodosum_M_contig828_2_2) or (A_nodosum_M_contig1903_17_2) or (A_nodosum_M_contig6784_3_1)

4. 3-oxo-behenoyl-CoA reductase (RXN-7698)
   a very-long-chain oxoacyl-CoA + NADPH + H+ -> a very-long-chain (3R)-3-hydroxyacyl-CoA + NADP+  (cytosol)
   Genes: (A_nodosum_M_contig711_18_2) or (A_nodosum_M_contig30_68_2) or (A_nodosum_M_contig13_6_1)

Genes: A_nodosum_M_contig620_3_1, A_nodosum_M_contig180_38_1, A_nodosum_M_contig2527_1_1, A_nodosum_M_contig4290_4_1, A_nodosum_M_contig213_13_1, A_nodosum_M_contig1810_9_1, A_nodosum_M_contig1810_2_8, A_nodosum_M_contig2872_8_1, A_nodosum_M_contig847_27_1, A_nodosum_M_contig828_2_2, A_nodosum_M_contig1903_17_2, A_nodosum_M_contig6784_3_1, A_nodosum_M_contig711_18_2, A_nodosum_M_contig30_68_2, A_nodosum_M_contig13_6_1, A_nodosum_M_contig1765_12_7, A_nodosum_M_contig23_82_2